Coenzyme metabolism > tetrapyrrol biosynthesis > heme biosynthesis and modification
Allium sativum, MapMan bin assignment (PLAZA 5.0)

Identifier: 7.12.5
Parent bin: Coenzyme metabolism > tetrapyrrol biosynthesis
Child terms with annotated genes: Coenzyme metabolism > tetrapyrrol biosynthesis > heme biosynthesis and modification > ferrochelatase (3); Coenzyme metabolism > tetrapyrrol biosynthesis > heme biosynthesis and modification > heme oxygenase (2); Coenzyme metabolism > tetrapyrrol biosynthesis > heme biosynthesis and modification > phytochromobilin synthase (2)

Coenzyme metabolism > tetrapyrrol biosynthesis > heme biosynthesis and modification > ferrochelatase (3):
- Asa5G01166
- Asa6G00835
- Asa7G00965

Coenzyme metabolism > tetrapyrrol biosynthesis > heme biosynthesis and modification > heme oxygenase (2):
- Asa6G04214
- Asa0G05622

Coenzyme metabolism > tetrapyrrol biosynthesis > heme biosynthesis and modification > phytochromobilin synthase (2):
Asa8G00522 Asa8G00529
